MapMan bin: Phytohormone action > ethylene > biosynthesis > 1-aminocyclopropane-1-carboxylate (ACC) oxidase
Species: Brassica oleracea
Database: MapMan bin assignment (PLAZA 5.0)
Identifier: 11.5.1.2
Parent bin: Phytohormone action > ethylene > biosynthesis

Genes assigned to this bin (9):
BolC4t24396H BolC8t51812H BolC2t09479H BolC5t29864H BolC5t29100H BolC8t52317H BolC9t54884H BolC6t38269H BolC7t40638H
